Xylan degradation in Streptomyces griseoruber

Class: Glycan degradation. Proteins placed by automatic annotation (unreviewed entries).

Other members. Genes: AQJ64_16125 (A0A101T233)
